Pathway: Metabolism of xenobiotics by cytochrome P450 - Cricetulus griseus (Chinese hamster)
KEGG pathway cge00980
Organism: Cricetulus griseus (Chinese hamster) (Eukaryotes > Animals > Mammals > Rodents)
The steps and any description are KEGG's general ones. This genome's genes are matched to them by orthology.
Class: Metabolism > Xenobiotics biodegradation and metabolism

Reactions:
Naphthalene => (1S,2R)-Naphthalene 1,2-oxide + (1R,2S)-Naphthalene 1,2-oxide. Naphthalene + NADPH + Oxygen + H+ <=> (1R,2S)-Naphthalene 1,2-oxide + NADP+ + H2O (R07000, EC 1.14.14.1, 1.14.14.-). Catalysed by cytochrome P450 family 1 subfamily A1: 100751269; cytochrome P450 family 1 subfamily A2: 100755851; cytochrome P450 family 2 subfamily E1: 100765891; cytochrome P450 family 2 subfamily F: 100771787; cytochrome P450 family 2 subfamily S1: 100772193.
(1R,2S)-Naphthalene 1,2-oxide => (1R)-Hydroxy-(2R)-glutathionyl-1,2-dihydronaphthalene. (1R,2S)-Naphthalene 1,2-oxide + Glutathione <=> (1R)-Hydroxy-(2R)-glutathionyl-1,2-dihydronaphthalene (R07002, EC 2.5.1.18). Catalysed by glutathione S-transferase: Gstm3 (100750357), 100750644, 100750937, 100752137, 100753172, 100753254, 100753467, 100753770, 100753857, 100754357, 100757858, Gsto1 (100758427), 100759107, Mgst3 (100759236), Mgst2 (100764249), 100765453, 100765742, 100766034, 100766772, 100767530, 100767818, 100768110, 100768553, Mgst1 (100774867), 113835189, 113835190; prostaglandin-H2 D-isomerase / glutathione transferase: Hpgds (100768035); glutathione S-transferase kappa 1: Gstk1 (100750404), 100750691; glutathione S-transferase P: Gstp1 (100689311), 100757534.
(1R,2S)-Naphthalene 1,2-oxide => 1,2-Dihydronaphthalene-1,2-diol. (1R,2S)-Naphthalene 1,2-oxide + H2O <=> 1,2-Dihydronaphthalene-1,2-diol (R07013, EC 3.3.2.9). Catalysed by microsomal epoxide hydrolase: Ephx1 (100750792), 100758590.
1,2-Dihydronaphthalene-1,2-diol => Naphthalene-1,2-diol. 1,2-Dihydronaphthalene-1,2-diol + NADP+ <=> Naphthalene-1,2-diol + NADPH + H+ (R07015, EC 1.3.1.20). Catalysed by dihydrodiol dehydrogenase / D-xylose 1-dehydrogenase (NADP): Dhdh (100753544); 20alpha/3alpha-hydroxysteroid dehydrogenase / dihydrodiol dehydrogenase: 100770100, 100770388.
(1S,2R)-Naphthalene 1,2-oxide => (1R)-Glutathionyl-(2R)-hydroxy-1,2-dihydronaphthalene. (1S,2R)-Naphthalene 1,2-oxide + Glutathione <=> (1R)-Glutathionyl-(2R)-hydroxy-1,2-dihydronaphthalene (R07003, EC 2.5.1.18). Catalysed by glutathione S-transferase: Gstm3, 100750644, 100750937, 100752137, 100753172, 100753254, 100753467, 100753770, 100753857, 100754357, 100757858, Gsto1, 100759107, Mgst3, Mgst2, 100765453, 100765742, 100766034, 100766772, 100767530, 100767818, 100768110, 100768553, Mgst1, 113835189, 113835190; prostaglandin-H2 D-isomerase / glutathione transferase: Hpgds; glutathione S-transferase kappa 1: Gstk1, 100750691; glutathione S-transferase P: Gstp1, 100757534.
(1S,2R)-Naphthalene 1,2-oxide => (1S)-Hydroxy-(2S)-glutathionyl-1,2-dihydronaphthalene. (1S,2R)-Naphthalene 1,2-oxide + Glutathione <=> (1S)-Hydroxy-(2S)-glutathionyl-1,2-dihydronaphthalene (R07004, EC 2.5.1.18). Catalysed by glutathione S-transferase: Gstm3, 100750644, 100750937, 100752137, 100753172, 100753254, 100753467, 100753770, 100753857, 100754357, 100757858, Gsto1, 100759107, Mgst3, Mgst2, 100765453, 100765742, 100766034, 100766772, 100767530, 100767818, 100768110, 100768553, Mgst1, 113835189, 113835190; prostaglandin-H2 D-isomerase / glutathione transferase: Hpgds; glutathione S-transferase kappa 1: Gstk1, 100750691; glutathione S-transferase P: Gstp1, 100757534.
(1S,2R)-Naphthalene 1,2-oxide => 1,2-Dihydronaphthalene-1,2-diol. (1S,2R)-Naphthalene 1,2-oxide + H2O <=> 1,2-Dihydronaphthalene-1,2-diol (R07014, EC 3.3.2.9). Catalysed by microsomal epoxide hydrolase: Ephx1, 100758590.
Naphthalene => (1S,2R)-Naphthalene 1,2-oxide + (1R,2S)-Naphthalene 1,2-oxide. Naphthalene + NADPH + Oxygen + H+ <=> (1S,2R)-Naphthalene 1,2-oxide + NADP+ + H2O (R07001, EC 1.14.14.1, 1.14.14.-). Catalysed by cytochrome P450 family 1 subfamily A1: 100751269; cytochrome P450 family 1 subfamily A2: 100755851; cytochrome P450 family 2 subfamily E1: 100765891; cytochrome P450 family 2 subfamily F: 100771787; cytochrome P450 family 2 subfamily S1: 100772193.
1-Nitronaphthalene => 1-Nitronaphthalene-5,6-oxide + 1-Nitronaphthalene-7,8-oxide. 1-Nitronaphthalene + NADPH + Oxygen + H+ <=> 1-Nitronaphthalene-7,8-oxide + NADP+ + H2O (R07021, EC 1.14.14.1, 1.14.14.-). Catalysed by cytochrome P450 family 1 subfamily A1: 100751269; cytochrome P450 family 1 subfamily A2: 100755851; cytochrome P450 family 2 subfamily E1: 100765891.
1-Nitronaphthalene-7,8-oxide => 1-Nitro-7-hydroxy-8-glutathionyl-7,8-dihydronaphthalene. 1-Nitronaphthalene-7,8-oxide + Glutathione <=> 1-Nitro-7-hydroxy-8-glutathionyl-7,8-dihydronaphthalene (R07023, EC 2.5.1.18). Catalysed by glutathione S-transferase: Gstm3, 100750644, 100750937, 100752137, 100753172, 100753254, 100753467, 100753770, 100753857, 100754357, 100757858, Gsto1, 100759107, Mgst3, Mgst2, 100765453, 100765742, 100766034, 100766772, 100767530, 100767818, 100768110, 100768553, Mgst1, 113835189, 113835190; prostaglandin-H2 D-isomerase / glutathione transferase: Hpgds; glutathione S-transferase kappa 1: Gstk1, 100750691; glutathione S-transferase P: Gstp1, 100757534.
1-Nitronaphthalene-7,8-oxide => 1-Nitro-7-glutathionyl-8-hydroxy-7,8-dihydronaphthalene. 1-Nitronaphthalene-7,8-oxide + Glutathione <=> 1-Nitro-7-glutathionyl-8-hydroxy-7,8-dihydronaphthalene (R07024, EC 2.5.1.18). Catalysed by glutathione S-transferase: Gstm3, 100750644, 100750937, 100752137, 100753172, 100753254, 100753467, 100753770, 100753857, 100754357, 100757858, Gsto1, 100759107, Mgst3, Mgst2, 100765453, 100765742, 100766034, 100766772, 100767530, 100767818, 100768110, 100768553, Mgst1, 113835189, 113835190; prostaglandin-H2 D-isomerase / glutathione transferase: Hpgds; glutathione S-transferase kappa 1: Gstk1, 100750691; glutathione S-transferase P: Gstp1, 100757534.
1-Nitronaphthalene-5,6-oxide => 1-Nitro-5-hydroxy-6-glutathionyl-5,6-dihydronaphthalene. 1-Nitronaphthalene-5,6-oxide + Glutathione <=> 1-Nitro-5-hydroxy-6-glutathionyl-5,6-dihydronaphthalene (R07025, EC 2.5.1.18). Catalysed by glutathione S-transferase: Gstm3, 100750644, 100750937, 100752137, 100753172, 100753254, 100753467, 100753770, 100753857, 100754357, 100757858, Gsto1, 100759107, Mgst3, Mgst2, 100765453, 100765742, 100766034, 100766772, 100767530, 100767818, 100768110, 100768553, Mgst1, 113835189, 113835190; prostaglandin-H2 D-isomerase / glutathione transferase: Hpgds; glutathione S-transferase kappa 1: Gstk1, 100750691; glutathione S-transferase P: Gstp1, 100757534.
1-Nitronaphthalene-5,6-oxide => 1-Nitro-5-glutathionyl-6-hydroxy-5,6-dihydronaphthalene. 1-Nitronaphthalene-5,6-oxide + Glutathione <=> 1-Nitro-5-glutathionyl-6-hydroxy-5,6-dihydronaphthalene (R07026, EC 2.5.1.18). Catalysed by glutathione S-transferase: Gstm3, 100750644, 100750937, 100752137, 100753172, 100753254, 100753467, 100753770, 100753857, 100754357, 100757858, Gsto1, 100759107, Mgst3, Mgst2, 100765453, 100765742, 100766034, 100766772, 100767530, 100767818, 100768110, 100768553, Mgst1, 113835189, 113835190; prostaglandin-H2 D-isomerase / glutathione transferase: Hpgds; glutathione S-transferase kappa 1: Gstk1, 100750691; glutathione S-transferase P: Gstp1, 100757534.
1-Nitronaphthalene-5,6-oxide => 1-Nitro-5,6-dihydroxy-dihydronaphthalene. 1-Nitronaphthalene-5,6-oxide + H2O <=> 1-Nitro-5,6-dihydroxy-dihydronaphthalene (R07027, EC 3.3.2.9). Catalysed by microsomal epoxide hydrolase: Ephx1, 100758590.
1-Nitronaphthalene => 1-Nitronaphthalene-5,6-oxide + 1-Nitronaphthalene-7,8-oxide. 1-Nitronaphthalene + NADPH + Oxygen + H+ <=> 1-Nitronaphthalene-5,6-oxide + NADP+ + H2O (R07022, EC 1.14.14.1, 1.14.14.-). Catalysed by cytochrome P450 family 1 subfamily A1: 100751269; cytochrome P450 family 1 subfamily A2: 100755851; cytochrome P450 family 2 subfamily E1: 100765891.
Bromobenzene => Bromobenzene-3,4-oxide. Bromobenzene + NADPH + Oxygen + H+ <=> Bromobenzene-3,4-oxide + NADP+ + H2O (R07066, EC 1.14.14.-). Catalysed by cytochrome P450 family 2 subfamily E1: 100765891.
Bromobenzene-3,4-oxide => 3,4-Dihydro-3-hydroxy-4-S-glutathionyl bromobenzene. Bromobenzene-3,4-oxide + Glutathione <=> 3,4-Dihydro-3-hydroxy-4-S-glutathionyl bromobenzene (R07069, EC 2.5.1.18). Catalysed by glutathione S-transferase: Gstm3, 100750644, 100750937, 100752137, 100753172, 100753254, 100753467, 100753770, 100753857, 100754357, 100757858, Gsto1, 100759107, Mgst3, Mgst2, 100765453, 100765742, 100766034, 100766772, 100767530, 100767818, 100768110, 100768553, Mgst1, 113835189, 113835190; prostaglandin-H2 D-isomerase / glutathione transferase: Hpgds; glutathione S-transferase kappa 1: Gstk1, 100750691; glutathione S-transferase P: Gstp1, 100757534.
Bromobenzene-3,4-oxide => Bromobenzene-3,4-dihydrodiol. Bromobenzene-3,4-oxide + H2O <=> Bromobenzene-3,4-dihydrodiol (R07071, EC 3.3.2.9). Catalysed by microsomal epoxide hydrolase: Ephx1, 100758590.
4-Bromophenol => 4-Bromophenol-2,3-epoxide. 4-Bromophenol + NADPH + Oxygen + H+ <=> 4-Bromophenol-2,3-epoxide + NADP+ + H2O (R07075, EC 1.14.14.-). Catalysed by cytochrome P450 family 2 subfamily E1: 100765891.
Bromobenzene => Bromobenzene-2,3-oxide. Bromobenzene + NADPH + Oxygen + H+ <=> Bromobenzene-2,3-oxide + NADP+ + H2O (R07068, EC 1.14.14.-). Catalysed by cytochrome P450 family 2 subfamily E1: 100765891.
Bromobenzene-2,3-oxide => 2,3-Dihydro-2-S-glutathionyl-3-hydroxy bromobenzene. Bromobenzene-2,3-oxide + Glutathione <=> 2,3-Dihydro-2-S-glutathionyl-3-hydroxy bromobenzene (R07070, EC 2.5.1.18). Catalysed by glutathione S-transferase: Gstm3, 100750644, 100750937, 100752137, 100753172, 100753254, 100753467, 100753770, 100753857, 100754357, 100757858, Gsto1, 100759107, Mgst3, Mgst2, 100765453, 100765742, 100766034, 100766772, 100767530, 100767818, 100768110, 100768553, Mgst1, 113835189, 113835190; prostaglandin-H2 D-isomerase / glutathione transferase: Hpgds; glutathione S-transferase kappa 1: Gstk1, 100750691; glutathione S-transferase P: Gstp1, 100757534.
Bromobenzene-2,3-oxide => Bromobenzene-2,3-dihydrodiol. Bromobenzene-2,3-oxide + H2O <=> Bromobenzene-2,3-dihydrodiol (R07072, EC 3.3.2.9). Catalysed by microsomal epoxide hydrolase: Ephx1, 100758590.
Benzo[a]pyrene => Benzo[a]pyrene-4,5-oxide + Benzo[a]pyrene-9,10-oxide + Benzo[a]pyrene-7,8-oxide. Benzo[a]pyrene + NADPH + Oxygen + H+ <=> Benzo[a]pyrene-9,10-oxide + NADP+ + H2O (R07079, EC 1.14.14.1). Catalysed by cytochrome P450 family 1 subfamily A1: 100751269; cytochrome P450 family 1 subfamily B1: 100759241.
Benzo[a]pyrene-7,8-oxide => Benzo[a]pyrene-7,8-dihydrodiol. Benzo[a]pyrene-7,8-oxide + H2O <=> Benzo[a]pyrene-7,8-dihydrodiol (R07082, EC 3.3.2.9). Catalysed by microsomal epoxide hydrolase: Ephx1, 100758590.
Benzo[a]pyrene-7,8-dihydrodiol => 7,8-Dihydro-7-hydroxy-8-S-glutathionyl-benzo[a]pyrene. Benzo[a]pyrene-7,8-dihydrodiol + Glutathione <=> 7,8-Dihydro-7-hydroxy-8-S-glutathionyl-benzo[a]pyrene + H2O (R07084, EC 2.5.1.18). Catalysed by glutathione S-transferase: Gstm3, 100750644, 100750937, 100752137, 100753172, 100753254, 100753467, 100753770, 100753857, 100754357, 100757858, Gsto1, 100759107, Mgst3, Mgst2, 100765453, 100765742, 100766034, 100766772, 100767530, 100767818, 100768110, 100768553, Mgst1, 113835189, 113835190; prostaglandin-H2 D-isomerase / glutathione transferase: Hpgds; glutathione S-transferase kappa 1: Gstk1, 100750691; glutathione S-transferase P: Gstp1, 100757534.
Benzo[a]pyrene-7,8-dihydrodiol => Benzo[a]pyrene-7,8-dihydrodiol-9,10-oxide. Benzo[a]pyrene-7,8-dihydrodiol + NADPH + Oxygen + H+ <=> Benzo[a]pyrene-7,8-dihydrodiol-9,10-oxide + NADP+ + H2O (R07085, EC 1.14.14.1). Catalysed by cytochrome P450 family 1 subfamily A1: 100751269; cytochrome P450 family 1 subfamily B1: 100759241.
9-Hydroxybenzo[a]pyrene => 9-Hydroxybenzo[a]pyrene-4,5-oxide. 9-Hydroxybenzo[a]pyrene + NADPH + Oxygen + H+ <=> 9-Hydroxybenzo[a]pyrene-4,5-oxide + NADP+ + H2O (R07087, EC 1.14.14.1). Catalysed by cytochrome P450 family 1 subfamily A1: 100751269; cytochrome P450 family 1 subfamily B1: 100759241.
Benzo[a]pyrene-4,5-oxide => 4,5-Dihydro-4-hydroxy-5-S-glutathionyl-benzo[a]pyrene. Benzo[a]pyrene-4,5-oxide + Glutathione <=> 4,5-Dihydro-4-hydroxy-5-S-glutathionyl-benzo[a]pyrene (R07083, EC 2.5.1.18). Catalysed by glutathione S-transferase: Gstm3, 100750644, 100750937, 100752137, 100753172, 100753254, 100753467, 100753770, 100753857, 100754357, 100757858, Gsto1, 100759107, Mgst3, Mgst2, 100765453, 100765742, 100766034, 100766772, 100767530, 100767818, 100768110, 100768553, Mgst1, 113835189, 113835190; prostaglandin-H2 D-isomerase / glutathione transferase: Hpgds; glutathione S-transferase kappa 1: Gstk1, 100750691; glutathione S-transferase P: Gstp1, 100757534.
Benzo[a]pyrene => Benzo[a]pyrene-4,5-oxide + Benzo[a]pyrene-9,10-oxide + Benzo[a]pyrene-7,8-oxide. Benzo[a]pyrene + NADPH + Oxygen + H+ <=> Benzo[a]pyrene-7,8-oxide + NADP+ + H2O (R07080, EC 1.14.14.1). Catalysed by cytochrome P450 family 1 subfamily A1: 100751269; cytochrome P450 family 1 subfamily B1: 100759241.
Benzo[a]pyrene => Benzo[a]pyrene-4,5-oxide + Benzo[a]pyrene-9,10-oxide + Benzo[a]pyrene-7,8-oxide. Benzo[a]pyrene + NADPH + Oxygen + H+ <=> Benzo[a]pyrene-4,5-oxide + NADP+ + H2O (R07081, EC 1.14.14.1). Catalysed by cytochrome P450 family 1 subfamily A1: 100751269; cytochrome P450 family 1 subfamily B1: 100759241.
1,1-Dichloroethylene => 2,2-Dichloroacetaldehyde. 1,1-Dichloroethylene + NADPH + Oxygen + H+ <=> 2,2-Dichloroacetaldehyde + NADP+ + H2O (R07088, EC 1.14.14.-). Catalysed by cytochrome P450 family 2 subfamily E1: 100765891.
2,2-Dichloroacetaldehyde => S-(2,2-Dichloro-1-hydroxy)ethyl glutathione. 2,2-Dichloroacetaldehyde + Glutathione <=> S-(2,2-Dichloro-1-hydroxy)ethyl glutathione (R07091, EC 2.5.1.18). Catalysed by glutathione S-transferase: Gstm3, 100750644, 100750937, 100752137, 100753172, 100753254, 100753467, 100753770, 100753857, 100754357, 100757858, Gsto1, 100759107, Mgst3, Mgst2, 100765453, 100765742, 100766034, 100766772, 100767530, 100767818, 100768110, 100768553, Mgst1, 113835189, 113835190; prostaglandin-H2 D-isomerase / glutathione transferase: Hpgds; glutathione S-transferase kappa 1: Gstk1, 100750691; glutathione S-transferase P: Gstp1, 100757534.
1,1-Dichloroethylene => 1,1-Dichloroethylene epoxide. 1,1-Dichloroethylene + NADPH + Oxygen + H+ <=> 1,1-Dichloroethylene epoxide + NADP+ + H2O (R07089, EC 1.14.14.-). Catalysed by cytochrome P450 family 2 subfamily E1: 100765891.
1,1-Dichloroethylene epoxide => 2-(S-Glutathionyl)acetyl chloride. 1,1-Dichloroethylene epoxide + Glutathione <=> 2-(S-Glutathionyl)acetyl chloride + Hydrochloric acid (R07092, EC 2.5.1.18). Catalysed by glutathione S-transferase: Gstm3, 100750644, 100750937, 100752137, 100753172, 100753254, 100753467, 100753770, 100753857, 100754357, 100757858, Gsto1, 100759107, Mgst3, Mgst2, 100765453, 100765742, 100766034, 100766772, 100767530, 100767818, 100768110, 100768553, Mgst1, 113835189, 113835190; prostaglandin-H2 D-isomerase / glutathione transferase: Hpgds; glutathione S-transferase kappa 1: Gstk1, 100750691; glutathione S-transferase P: Gstp1, 100757534.
2-(S-Glutathionyl)acetyl chloride => 2-(S-Glutathionyl)acetyl glutathione. 2-(S-Glutathionyl)acetyl chloride + Glutathione <=> 2-(S-Glutathionyl)acetyl glutathione + Hydrochloric acid (R07094, EC 2.5.1.18). Catalysed by glutathione S-transferase: Gstm3, 100750644, 100750937, 100752137, 100753172, 100753254, 100753467, 100753770, 100753857, 100754357, 100757858, Gsto1, 100759107, Mgst3, Mgst2, 100765453, 100765742, 100766034, 100766772, 100767530, 100767818, 100768110, 100768553, Mgst1, 113835189, 113835190; prostaglandin-H2 D-isomerase / glutathione transferase: Hpgds; glutathione S-transferase kappa 1: Gstk1, 100750691; glutathione S-transferase P: Gstp1, 100757534.
1,1-Dichloroethylene => Chloroacetyl chloride. 1,1-Dichloroethylene + NADPH + Oxygen + H+ <=> Chloroacetyl chloride + NADP+ + H2O (R07090, EC 1.14.14.-). Catalysed by cytochrome P450 family 2 subfamily E1: 100765891.
Chloroacetyl chloride => S-(2-Chloroacetyl)glutathione. Chloroacetyl chloride + Glutathione <=> S-(2-Chloroacetyl)glutathione + Hydrochloric acid (R07093, EC 2.5.1.18). Catalysed by glutathione S-transferase: Gstm3, 100750644, 100750937, 100752137, 100753172, 100753254, 100753467, 100753770, 100753857, 100754357, 100757858, Gsto1, 100759107, Mgst3, Mgst2, 100765453, 100765742, 100766034, 100766772, 100767530, 100767818, 100768110, 100768553, Mgst1, 113835189, 113835190; prostaglandin-H2 D-isomerase / glutathione transferase: Hpgds; glutathione S-transferase kappa 1: Gstk1, 100750691; glutathione S-transferase P: Gstp1, 100757534.
Trichloroethene => TCE epoxide. Trichloroethene + NADPH + Oxygen + H+ <=> TCE epoxide + NADP+ + H2O (R07098, EC 1.14.14.1, 1.14.14.-). Catalysed by cytochrome P450 family 1 subfamily A1: 100751269; cytochrome P450 family 1 subfamily A2: 100755851; cytochrome P450 family 2 subfamily E1: 100765891.
Trichloroethene <=> Chloral. Trichloroethene + NADPH + Oxygen + H+ <=> Chloral + NADP+ + H2O (R07099, EC 1.14.14.1, 1.14.14.-). Catalysed by cytochrome P450 family 1 subfamily A1: 100751269; cytochrome P450 family 1 subfamily A2: 100755851; cytochrome P450 family 2 subfamily E1: 100765891.
Chloral hydrate => Trichloroacetate. Chloral hydrate + NAD+ <=> Trichloroacetate + NADH + H+ (R07104, EC 1.2.1.5). Catalysed by aldehyde dehydrogenase (NAD(P)+): 100755596, 100757371, Aldh3b2 (100763332).
Chloral hydrate => Trichloroethanol. Chloral hydrate + NADH + H+ <=> Trichloroethanol + NAD+ + H2O (R07105, EC 1.1.1.1). Catalysed by S-(hydroxymethyl)glutathione dehydrogenase / alcohol dehydrogenase: Adh5 (100767929); alcohol dehydrogenase 1/7: 100756617, Adh7 (100759210), 100760081, 100773005; alcohol dehydrogenase 6: 100767061; alcohol dehydrogenase 4: 100767633.
Trichloroethanol <=> Trichloroethanol glucuronide. Trichloroethanol + UDP-glucuronate <=> Trichloroethanol glucuronide + UDP (R07106, EC 2.4.1.17). Catalysed by glucuronosyltransferase: 100750340, 100750549, 100751325, 100751639, 100751798, 100755423, 100758624, 100762380, 100762673, 100762963, 100763430, 100763538, 100772229, 103158560, 113832765, 113832766, 113832767, 113833621, 118237867, 118237869, 118238327, 118238328.
Trichloroethanol => Trichloroacetate. Trichloroethanol + 2 NADPH + 2 Oxygen + 2 H+ <=> Trichloroacetate + 2 NADP+ + 3 H2O (R07107, EC 1.14.14.-). Catalysed by cytochrome P450 family 2 subfamily E1: 100765891.
Trichloroethene => S-(1,2-Dichlorovinyl)glutathione. Trichloroethene + Glutathione <=> S-(1,2-Dichlorovinyl)glutathione + Hydrochloric acid (R07100, EC 2.5.1.18). Catalysed by glutathione S-transferase: Gstm3, 100750644, 100750937, 100752137, 100753172, 100753254, 100753467, 100753770, 100753857, 100754357, 100757858, Gsto1, 100759107, Mgst3, Mgst2, 100765453, 100765742, 100766034, 100766772, 100767530, 100767818, 100768110, 100768553, Mgst1, 113835189, 113835190; prostaglandin-H2 D-isomerase / glutathione transferase: Hpgds; glutathione S-transferase kappa 1: Gstk1, 100750691; glutathione S-transferase P: Gstp1, 100757534.
1,2-Dibromoethane => 2-Bromoacetaldehyde. 1,2-Dibromoethane + NADPH + Oxygen + H+ <=> 2-Bromoacetaldehyde + NADP+ + H2O + Hydrobromic acid (R07112, EC 1.14.14.-). Catalysed by cytochrome P450 family 2 subfamily E1: 100765891.
2-Bromoacetaldehyde => S-(Formylmethyl)glutathione. 2-Bromoacetaldehyde + Glutathione <=> S-(Formylmethyl)glutathione + Hydrobromic acid (R07116, EC 2.5.1.18). Catalysed by glutathione S-transferase: Gstm3, 100750644, 100750937, 100752137, 100753172, 100753254, 100753467, 100753770, 100753857, 100754357, 100757858, Gsto1, 100759107, Mgst3, Mgst2, 100765453, 100765742, 100766034, 100766772, 100767530, 100767818, 100768110, 100768553, Mgst1, 113835189, 113835190; prostaglandin-H2 D-isomerase / glutathione transferase: Hpgds; glutathione S-transferase kappa 1: Gstk1, 100750691; glutathione S-transferase P: Gstp1, 100757534.
1,2-Dibromoethane => Glutathione episulfonium ion. 1,2-Dibromoethane + Glutathione + H+ <=> Glutathione episulfonium ion + 2 Hydrobromic acid (R07113, EC 2.5.1.18). Catalysed by glutathione S-transferase: Gstm3, 100750644, 100750937, 100752137, 100753172, 100753254, 100753467, 100753770, 100753857, 100754357, 100757858, Gsto1, 100759107, Mgst3, Mgst2, 100765453, 100765742, 100766034, 100766772, 100767530, 100767818, 100768110, 100768553, Mgst1, 113835189, 113835190; prostaglandin-H2 D-isomerase / glutathione transferase: Hpgds; glutathione S-transferase kappa 1: Gstk1, 100750691; glutathione S-transferase P: Gstp1, 100757534.
Aflatoxin B1 => Aflatoxin M1. Aflatoxin B1 + Oxygen + NADPH + H+ <=> Aflatoxin M1 + H2O + NADP+ (R09405, EC 1.14.14.1). Catalysed by cytochrome P450 family 1 subfamily A2: 100755851.
Aflatoxin B1 => Aflatoxin B1-endo-8,9-epoxide. Aflatoxin B1 + Oxygen + NADPH + H+ <=> Aflatoxin B1-endo-8,9-epoxide + H2O + NADP+ (R09407, EC 1.14.14.1). Catalysed by cytochrome P450 family 1 subfamily A2: 100755851.
Aflatoxin B1 => Aflatoxin B1-exo-8,9-epoxide. Aflatoxin B1 + Oxygen + NADPH + H+ <=> Aflatoxin B1-exo-8,9-epoxide + H2O + NADP+ (R09408, EC 1.14.14.1). Catalysed by cytochrome P450 family 1 subfamily A2: 100755851.
Aflatoxin B1-exo-8,9-epoxide => Aflatoxin B1exo-8,9-epoxide-GSH. Aflatoxin B1-exo-8,9-epoxide + Glutathione <=> Aflatoxin B1exo-8,9-epoxide-GSH (R09409, EC 2.5.1.18). Catalysed by glutathione S-transferase: Gstm3, 100750644, 100750937, 100752137, 100753172, 100753254, 100753467, 100753770, 100753857, 100754357, 100757858, Gsto1, 100759107, Mgst3, Mgst2, 100765453, 100765742, 100766034, 100766772, 100767530, 100767818, 100768110, 100768553, Mgst1, 113835189, 113835190; prostaglandin-H2 D-isomerase / glutathione transferase: Hpgds; glutathione S-transferase kappa 1: Gstk1, 100750691; glutathione S-transferase P: Gstp1, 100757534.
Aflatoxin B1-exo-8,9-epoxide => Aflatoxin B1 diol. Aflatoxin B1-exo-8,9-epoxide + H2O <=> Aflatoxin B1 diol (R09410, EC 3.3.2.9). Catalysed by microsomal epoxide hydrolase: Ephx1, 100758590.
Aflatoxin B1 dialdehyde <=> 1,2,3,4-Tetrahydro-alpha,7-dihydroxy-beta-(hydroxymethyl)-9-methoxy-3,4-dioxocyclopenta[c][1]benzopyran-6-propanal (R09412). Catalysed by aflatoxin B1 aldehyde reductase: 100751467, 100751755.
1,2,3,4-Tetrahydro-alpha,7-dihydroxy-beta-(hydroxymethyl)-9-methoxy-3,4-dioxocyclopenta[c][1]benzopyran-6-propanal <=> 6-[2,3-Dihydroxy-1-(hydroxymethyl)propyl]-1,2-dihydro-7-hydroxy-9-methoxy-cyclopenta[c][1]benzopyran-3,4-dione (R09414). Catalysed by aflatoxin B1 aldehyde reductase: 100751467, 100751755.
Aflatoxin B1 dialdehyde <=> alpha-(1,2-Dihydroxyethyl)-1,2,3,4-tetrahydro-7-hydroxy-9-methoxy-3,4-dioxocyclopenta[c][1]benzopyran-6-acetaldehyde (R09413). Catalysed by aflatoxin B1 aldehyde reductase: 100751467, 100751755.
alpha-(1,2-Dihydroxyethyl)-1,2,3,4-tetrahydro-7-hydroxy-9-methoxy-3,4-dioxocyclopenta[c][1]benzopyran-6-acetaldehyde <=> 6-[2,3-Dihydroxy-1-(hydroxymethyl)propyl]-1,2-dihydro-7-hydroxy-9-methoxy-cyclopenta[c][1]benzopyran-3,4-dione (R09415). Catalysed by aflatoxin B1 aldehyde reductase: 100751467, 100751755.
7,12-Dimethylbenz[a]anthracene => 1a,11b-Dihydro-4,9-dimethylbenz[a]anthra[3,4-b]oxirene. 7,12-Dimethylbenz[a]anthracene + Oxygen + NADPH + H+ <=> 1a,11b-Dihydro-4,9-dimethylbenz[a]anthra[3,4-b]oxirene + H2O + NADP+ (R09416, EC 1.14.14.1). Catalysed by cytochrome P450 family 1 subfamily B1: 100759241.
1a,11b-Dihydro-4,9-dimethylbenz[a]anthra[3,4-b]oxirene => trans-3,4-Dihydro-3,4-dihydroxy-7,12-dimethylbenz[a]anthracene. 1a,11b-Dihydro-4,9-dimethylbenz[a]anthra[3,4-b]oxirene + H2O <=> trans-3,4-Dihydro-3,4-dihydroxy-7,12-dimethylbenz[a]anthracene (R09417, EC 3.3.2.9). Catalysed by microsomal epoxide hydrolase: Ephx1, 100758590.
trans-3,4-Dihydro-3,4-dihydroxy-7,12-dimethylbenz[a]anthracene => (1aalpha,2beta,3alpha,11calpha)-1a,2,3,11c-Tetrahydro-6,11-dimethylbenzo[6,7]phenanthro[3,4-b]oxirene-2,3-diol. trans-3,4-Dihydro-3,4-dihydroxy-7,12-dimethylbenz[a]anthracene + Oxygen + NADPH + H+ <=> (1aalpha,2beta,3alpha,11calpha)-1a,2,3,11c-Tetrahydro-6,11-dimethylbenzo[6,7]phenanthro[3,4-b]oxirene-2,3-diol + H2O + NADP+ (R09418, EC 1.14.14.1). Catalysed by cytochrome P450 family 1 subfamily A1: 100751269; cytochrome P450 family 1 subfamily B1: 100759241.
4-(N-Nitrosomethylamino)-1-(3-pyridyl)-1-butanone => 4-(Methylnitrosamino)-1-(3-pyridyl)-1-butanol. 4-(N-Nitrosomethylamino)-1-(3-pyridyl)-1-butanone + NADPH + H+ <=> 4-(Methylnitrosamino)-1-(3-pyridyl)-1-butanol + NADP+ (R09420, EC 1.1.1.146, 1.1.1.184, 1.3.1.20). Catalysed by carbonyl reductase 1: Chcr1 (100689019), Chcr2 (100689020), 100752270, 100753466, 113835641; carbonyl reductase 2: 100770118, 100770405; carbonyl reductase 3: Cbr3 (100689021); 20alpha/3alpha-hydroxysteroid dehydrogenase / dihydrodiol dehydrogenase: 100770100, 100770388; corticosteroid 11-beta-dehydrogenase isozyme 1: Hsd11b1 (100762502).
Links 4-(Methylnitrosamino)-1-(3-pyridyl)-1-butanol and 4-(Methylnitrosamino)-1-(3-pyridyl)-1-butanol glucuronide. 4-(Methylnitrosamino)-1-(3-pyridyl)-1-butanol + UDP-glucuronate <=> 4-(Methylnitrosamino)-1-(3-pyridyl)-1-butanol glucuronide + UDP (R09426, EC 2.4.1.17). Catalysed by glucuronosyltransferase: 100750340, 100750549, 100751325, 100751639, 100751798, 100755423, 100758624, 100762380, 100762673, 100762963, 100763430, 100763538, 100772229, 103158560, 113832765, 113832766, 113832767, 113833621, 118237867, 118237869, 118238327, 118238328.
Links 4-(Methylnitrosamino)-1-(3-pyridyl)-1-butanol and NNAL-N-glucuronide. 4-(Methylnitrosamino)-1-(3-pyridyl)-1-butanol + UDP-glucuronate <=> NNAL-N-glucuronide + UDP (R09427, EC 2.4.1.17). Catalysed by glucuronosyltransferase: 100750340, 100750549, 100751325, 100751639, 100751798, 100755423, 100758624, 100762380, 100762673, 100762963, 100763430, 100763538, 100772229, 103158560, 113832765, 113832766, 113832767, 113833621, 118237867, 118237869, 118238327, 118238328.
4-(N-Nitrosomethylamino)-1-(3-pyridyl)-1-butanone => 4-[(Hydroxymethyl)nitrosoamino]-1-(3-pyridinyl)-1-butanone. 4-(N-Nitrosomethylamino)-1-(3-pyridyl)-1-butanone + Oxygen + NADPH + H+ <=> 4-[(Hydroxymethyl)nitrosoamino]-1-(3-pyridinyl)-1-butanone + H2O + NADP+ (R09421, EC 1.14.14.-). Catalysed by cytochrome P450 family 2 subfamily E1: 100765891.
4-(N-Nitrosomethylamino)-1-(3-pyridyl)-1-butanone => 4-Hydroxy-4-(methylnitrosoamino)-1-(3-pyridinyl)-1-butanone. 4-(N-Nitrosomethylamino)-1-(3-pyridyl)-1-butanone + Oxygen + NADPH + H+ <=> 4-Hydroxy-4-(methylnitrosoamino)-1-(3-pyridinyl)-1-butanone + H2O + NADP+ (R09423, EC 1.14.14.1). Catalysed by cytochrome P450 family 1 subfamily A1: 100751269.
7-Hydroxymethyl-12-methylbenz[a]anthracene => 7-Hydroxymethyl-12-methylbenz[a]anthracene sulfate. 7-Hydroxymethyl-12-methylbenz[a]anthracene + 3'-Phosphoadenylyl sulfate <=> 7-Hydroxymethyl-12-methylbenz[a]anthracene sulfate + Adenosine 3',5'-bisphosphate (R09444, EC 2.8.2.14). Catalysed by bile-salt sulfotransferase: 100751331, 100751624, 100751913, 100752375, 100752864, 100753164, 103160274, 103160275, 113837373.
7,12-Dimethylbenz[a]anthracene => 7,12-Dimethylbenz[a]anthracene 5,6-oxide. 7,12-Dimethylbenz[a]anthracene + Oxygen + NADPH + H+ <=> 7,12-Dimethylbenz[a]anthracene 5,6-oxide + H2O + NADP+ (R09442, EC 1.14.14.1). Catalysed by cytochrome P450 family 1 subfamily A1: 100751269; cytochrome P450 family 1 subfamily B1: 100759241.
7,12-Dimethylbenz[a]anthracene 5,6-oxide => trans-5,6-Dihydro-5,6-dihydroxy-7,12-dimethylbenz[a]anthracene. 7,12-Dimethylbenz[a]anthracene 5,6-oxide + H2O <=> trans-5,6-Dihydro-5,6-dihydroxy-7,12-dimethylbenz[a]anthracene (R09443, EC 3.3.2.9). Catalysed by microsomal epoxide hydrolase: Ephx1, 100758590.
